RNF112
Organism: Homo sapiens
Evidence: text mining, prediction, high-throughput screens or automatic expansion of pathway diagrams; not curated as such by hand
Identifier: Q9ULX5
Protein name: RING finger protein 112

Text-mined or predicted regulation:
Transcription factors without a cited paper, each regulates transcription of RNF112: CTCF, EGR1, ESR1, GATA2, GATA3, MITF, PRDM14, ZNF263 [PAZAR, DoRothEA confidence D]